Organism: Rattus norvegicus (translated from human by orthology)
Evidence: text mining, prediction, high-throughput screens or automatic expansion of pathway diagrams; not curated as such by hand

Text-mined or predicted regulation:
1. Egf acts on [this gene product] [Sparser; PMID 19941816]
2. Prkacb acts on [this gene product] [NetworKIN; PMID 17570479]
3. A0A0G2JSI8 regulates transcription of [this gene product] [HTRIdb, ReMap, DoRothEA confidence D; PMID 20610535]
4. Egr1 induces transcription of [this gene product] [ExTRI, PAZAR, DoRothEA confidence D; PMID 19597464]
5. Rcor2 (REST corepressor 2) induces transcription of [this gene product] [ExTRI; PMID 24240237]
6. Transcription factors without a cited paper, each regulates transcription of [this gene product]: A0A0G2JXN7, A0A0G2K7Q3, A0A8I5ZJF5, A0A8I5ZW83, A0A8I6ADX8, A6HID6, A6I0N3, A6ILF7, A6IYS9, A6JL60, A6JL80, A6JMJ5, A6K4S7, A6K7B1, Arnt, Atf3, Atf7, B0BMU5, Bcl11a, Cebpb, Ebf1, Elf3, Erg, Esrra, Etv1, Fli1, Fosl1, Foxp1, Foxp2, Gata1, Grhl2, Gtf2b, Ikzf1, Klf1, Klf5, Maf, Mafb, Maff, Meis1, Mnt, Myod1, Nfe2, Nfe2l2, Nfic, Nr2f2, Nr2f6, Nr3c1, Nr4a1, Nr5a2, Pax8, Pdx1, Pgr, Prox1, Q6MG87, Runx2, Runx3, Smad1, Smad3, Snai2, Sox10, Sox13, Sox6, Spi1, Tcf3, Tead4, Terf1, Tfap2a, Tp53, Yy1, Zeb2, Zfp318, Znf143, Znf24 [ReMap, DoRothEA confidence D]; A0A8I5ZMQ8, Ets1, Fos, Foxa1, Gata2, Gata3, Hnf4a, Mitf, Runx1, Tfap2c, Zfp263 [PAZAR, ReMap, DoRothEA confidence B]; A0A8I5ZMT2, A6HB98, A6HC66, Kdm5b, Nfkb1, Rela [ARACNe-GTEx, ReMap, DoRothEA confidence C]; A6IHU9, Esr1 [PAZAR, DoRothEA confidence D]; A6KID6, E2f6 [ENCODE-distal]; Creb1 [HOCOMOCO, JASPAR, ReMap, DoRothEA confidence C]; Ep300 [ENCODE-distal, ENCODE-proximal]; Fosl2, Jun [HOCOMOCO, ReMap, DoRothEA confidence C]; Jund [ENCODE-distal, ENCODE-proximal, HOCOMOCO, ReMap, DoRothEA confidence C]; Max, Myc, Tal1 [ENCODE-distal, ReMap, DoRothEA confidence D]; Tcf12 [JASPAR, ReMap, DoRothEA confidence C]

Target: Ctnna1
Identifier: F7F7X1